Arginine biosynthesis - Borrelia miyamotoi CT14D4
KEGG pathway bmiy00220
Organism: Borrelia miyamotoi CT14D4 (Prokaryotes > Bacteria > Spirochaetota > Borrelia)
Genes are placed on KEGG's reference pathway by orthology. The organism may not use every step.
Class: Metabolism > Amino acid metabolism

Reactions
* Carbamoyl phosphate => L-Citrulline. Carbamoyl phosphate + L-Ornithine <=> Orthophosphate + L-Citrulline (R01398, EC 2.1.3.3). Catalysed by ornithine carbamoyltransferase: RJ61_04170.
* Ammonia <=> Carbamoyl phosphate. ATP + Ammonia + HCO3- <=> ADP + Carbamoyl phosphate + H2O (R00150, EC 2.7.2.2). Catalysed by carbamate kinase: RJ61_04180.
* L-Arginine <=> L-Citrulline. L-Arginine + H2O <=> L-Citrulline + Ammonia (R00552, EC 3.5.3.6). Catalysed by arginine deiminase: RJ61_04165.
